Pathway: beta-Alanine metabolism - Bartonella apis
KEGG pathway bapi00410
Organism: Bartonella apis (Prokaryotes > Bacteria > Alphaproteobacteria > Bartonella)
Genes are placed on KEGG's reference pathway by orthology. The organism may not use every step.
Class: Metabolism > Metabolism of other amino acids

Reactions
3-Oxopropanoate => Acetyl-CoA. 3-Oxopropanoate + CoA + NAD+ <=> Acetyl-CoA + CO2 + NADH + H+ (R00705, EC 1.2.1.18, 1.2.1.27). Catalysed by malonate-semialdehyde dehydrogenase (acetylating) / methylmalonate-semialdehyde dehydrogenase: BBC0122_003920.
3-Oxopropanoate => Acetyl-CoA. 3-Oxopropanoate + CoA + NADP+ <=> Acetyl-CoA + CO2 + NADPH + H+ (R00706, EC 1.2.1.18). Catalysed by malonate-semialdehyde dehydrogenase (acetylating) / methylmalonate-semialdehyde dehydrogenase: BBC0122_003920.
3-Oxopropanoate <=> beta-Alanine. L-Alanine + 3-Oxopropanoate <=> Pyruvate + beta-Alanine (R00907, EC 2.6.1.18). Catalysed by beta-alanine--pyruvate transaminase: BBC0122_013220.
beta-Alanine <=> 3-Oxopropanoate. beta-Alanine + 2-Oxoglutarate <=> 3-Oxopropanoate + L-Glutamate (R00908, EC 2.6.1.19). Catalysed by 4-aminobutyrate aminotransferase: BBC0122_003970; 4-aminobutyrate aminotransferase / (S)-3-amino-2-methylpropionate transaminase / 5-aminovalerate transaminase: BBC0122_004470.
beta-Alanine => Pantothenate. ATP + (R)-Pantoate + beta-Alanine <=> AMP + Diphosphate + Pantothenate (R02473, EC 6.3.2.1). Catalysed by pantoate--beta-alanine ligase: BBC0122_008380.
3-Ureidopropionate <=> beta-Alanine. 3-Ureidopropionate + H2O <=> beta-Alanine + CO2 + Ammonia (R00905, EC 3.5.1.6). Catalysed by beta-ureidopropionase / N-carbamoyl-L-amino-acid hydrolase: BBC0122_003990.
3-Aminopropanal => beta-Alanine. 3-Aminopropanal + NAD+ + H2O <=> beta-Alanine + NADH + H+ (R00904, EC 1.2.1.3). Catalysed by aldehyde dehydrogenase (NAD+): BBC0122_021570.
4-Aminobutyraldehyde => 4-Aminobutanoate. 4-Aminobutyraldehyde + NAD+ + H2O <=> 4-Aminobutanoate + NADH + H+ (R02549, EC 1.2.1.3). Catalysed by aldehyde dehydrogenase (NAD+): BBC0122_021570.
